2-deoxy-D-ribose 1-phosphate degradation in Bacillus taeanensis

Class: Carbohydrate degradation. Proteins placed by automatic annotation (unreviewed entries).

Sub-pathway: D-glyceraldehyde 3-phosphate and acetaldehyde from 2-deoxy-alpha-D-ribose 1-phosphate
Step 2 of 2: deoxyribose-phosphate aldolase (EC 4.1.2.4). Genes: deoC (DS031_13590, A0A366XSU5)
  2-deoxy-D-ribose 5-phosphate = D-glyceraldehyde 3-phosphate + acetaldehyde [RHEA:12821]
